# Photosynthesis > photophosphorylation > Cytb6/f to PS-I electron carriers > cytochrome hemoprotein *(Cytc6a)

Organism: Solanum tuberosum
Source: MapMan bin assignment (Mercator4 v7, UniTato)

Genes assigned to this bin (1):
- Soltu.DM.02G011870

Identifier: 1.1.3.2
Parent bin: Photosynthesis > photophosphorylation > Cytb6/f to PS-I electron carriers
